# Base excision repair - Cucurbita maxima (winter squash)
KEGG pathway cmax03410
Organism: Cucurbita maxima (winter squash) (Eukaryotes > Plants > Eudicots > Cucumber family)
The steps and any description are KEGG's general ones. This genome's genes are matched to them by orthology.
Class: Genetic Information Processing > Replication and repair

Genes:
- 111489756: N-glycosylase/DNA lyase OGG1 isoform X1 [K03660; EC 3.2.2.-, 4.2.99.18]
- 111490296: putative DNA glycosylase At3g47830 [K10773; EC 3.2.2.-, 4.2.99.18]
- 111479404: endonuclease III homolog 1, chloroplastic-like isoform X1 [K10773; EC 3.2.2.-, 4.2.99.18]
- 111480636: uracil-DNA glycosylase, mitochondrial [K03648; EC 3.2.2.27]
- 111488366: adenine DNA glycosylase [K03575; EC 3.2.2.31]
- 111481712: DNA-3-methyladenine glycosylase [K03652; EC 3.2.2.21]
- 111468538: methyl-CpG-binding domain protein 4-like protein isoform X1 [K10801; EC 3.2.2.-]
- 111476896: polynucleotide 3'-phosphatase ZDP isoform X1 [K08073; EC 3.1.3.32, 2.7.1.78]
- 111478138: tyrosyl-DNA phosphodiesterase 1 isoform X1 [K10862; EC 3.1.4.-]
- 111483514: DNA polymerase lambda isoform X1 [K03512; EC 2.7.7.7, 4.2.99.-]
- 111466943: poly [ADP-ribose] polymerase 1 [K24070; EC 2.4.2.30]
- 111490703: poly [ADP-ribose] polymerase 3 [K10798; EC 2.4.2.-]
- 111497777: poly [ADP-ribose] polymerase 2-like [K10798; EC 2.4.2.-]
- 111487939: poly [ADP-ribose] polymerase 2-like [K10798; EC 2.4.2.-]
- 111468979: poly(ADP-ribose) glycohydrolase 1-like [K07759; EC 3.2.1.143]
- 111470189: transcription factor bHLH140 [K10863; EC 3.6.1.70, 3.6.1.71, 3.6.1.72]
- 111488656: DNA-repair protein XRCC1 isoform X1 [K10803]
- 111497123: DNA polymerase delta catalytic subunit [K02327; EC 2.7.7.7]
- 111481642: DNA polymerase delta small subunit [K02328]
- 111481028: uncharacterized protein LOC111481028 [K03504]
- 111491182: uncharacterized protein LOC111491182 [K03505]
- 111491125: DNA polymerase epsilon catalytic subunit A-like [K02324; EC 2.7.7.7]
- 111492993: DNA polymerase epsilon subunit B [K02325; EC 2.7.7.7]
- 111490783: DNA polymerase epsilon subunit 3 [K02326; EC 2.7.7.7]
- 111491393: proliferating cell nuclear antigen-like [K04802]
- 111500022: proliferating cell nuclear antigen-like [K04802]
- 111484515: proliferating cell nuclear antigen [K04802]
- 111490698: replication factor C subunit 1 isoform X1 [K10754]
- 111465064: replication factor C subunit 2 [K10755]
- 111480296: replication factor C subunit 4 [K10755]
- 111489762: replication factor C subunit 3-like [K10756]
- 111497446: uncharacterized protein LOC111497446 [K10756]
- 111478265: replication factor C subunit 3 [K10756]
- 111487024: replication factor C subunit 3-like [K10756]
- 111472711: uncharacterized protein LOC111472711 [K10756]
- 111474906: replication factor C subunit 3-like [K10756]
- 111468704: flap endonuclease 1 isoform X1 [K04799; EC 3.1.-.-]
- 111483595: DNA ligase 1 [K10747; EC 6.5.1.1, 6.5.1.6, 6.5.1.7]
- 111493133: formamidopyrimidine-DNA glycosylase isoform X1 [K10563; EC 3.2.2.23, 4.2.99.18]
- 111476532: probable DNA-3-methyladenine glycosylase 2 [K01247; EC 3.2.2.21]
- 111478481: DNA-3-methyladenine glycosylase 1-like [K01247; EC 3.2.2.21]
- 111480795: uncharacterized protein LOC111480795 [K01247; EC 3.2.2.21]
- 111476975: uncharacterized protein LOC111476975 [K01246; EC 3.2.2.20]
- 111480412: uncharacterized protein LOC111480412 [K01246; EC 3.2.2.20]
- 111489316: uncharacterized protein LOC111489316 [K01246; EC 3.2.2.20]
- 111499758: uncharacterized protein LOC111499758 isoform X1 [K01246; EC 3.2.2.20]
- 111499759: uncharacterized protein LOC111499759 isoform X1 [K01246; EC 3.2.2.20]
- 111484173: uncharacterized protein LOC111484173 [K01246; EC 3.2.2.20]
- 111497544: uncharacterized protein LOC111497544 [K01246; EC 3.2.2.20]
- 111471891: DNA-(apurinic or apyrimidinic site) lyase, chloroplastic isoform X1 [K01142; EC 3.1.11.2]
- 111476616: DNA polymerase I A, chloroplastic/mitochondrial-like [K02335; EC 2.7.7.7]
- 111483260: DNA polymerase I A, chloroplastic/mitochondrial isoform X1 [K02335; EC 2.7.7.7]
